Selenocysteinyl-tRNA(Sec) biosynthesis in Nitrosopumilus piranensis

Class: Aminoacyl-tRNA biosynthesis. Proteins placed by automatic annotation (unreviewed entries).

Sub-pathway: L-seryl-tRNA(Sec) from L-serine and tRNA(Sec)
Step 1 of 1: serine--tRNA ligase (EC 6.1.1.11). Genes: serS (NPIRD3C_2158, A0A0C5BUC5)
  tRNA(Ser) + L-serine + ATP = L-seryl-tRNA(Ser) + AMP + diphosphate + H(+) [RHEA:12292]
  tRNA(Sec) + L-serine + ATP = L-seryl-tRNA(Sec) + AMP + diphosphate + H(+) [RHEA:42580]
